Organism: Zoysia japonica ssp. nagirizaki
Source: MapMan bin assignment (PLAZA 5.0)

Genes assigned to this bin (1):
- Zjn_sc00043.1.g01690.1.sm.mkhc

MapMan bin: Protein modification > lipidation > glycophosphatidylinositol (GPI) anchor addition > GPI pre-assembly > phosphodiesterase (PIG-O)
Identifier: 18.3.4.1.8
Parent bin: Protein modification > lipidation > glycophosphatidylinositol (GPI) anchor addition > GPI pre-assembly
